1,2-propanediol degradation in Paenibacillus xylanilyticus

Class: Polyol metabolism. Proteins placed by automatic annotation (unreviewed entries).

Member: phosphate propanoyltransferase (EC 2.3.1.222). Genes: HP552_13655 (A0A7Y6BWP2)
  propanoyl-CoA + phosphate = propanoyl phosphate + CoA [RHEA:28046]
